A KEGG organism pathway
Organism: Enterobacter huaxiensis (Prokaryotes > Bacteria > Enterobacteria > Enterobacter)
Projected from a reference pathway through KEGG orthologs, so not all of it need apply to this organism.

## Interactions and regulation (reference wiring, genes placed by orthology)
Key: -> activation, -| inhibition, => induced expression, =| repressed expression, --- binding, -+- dissociation, ..> indirect effect, -/- lost interaction, ... state change.
Orthophosphate is linked to phoR (relation type not given)
phoR -> phoB (phosphorylation)
phoB => phoA
Nitrate/Nitrite is linked to narX and narQ (relation type not given)
narX -> narL (phosphorylation)
narL =| frdA; D5067_0021105 [frdB]; frdC; frdD
narL => D5067_0010085 [narG]/D5067_0011280 [narG]; narH; narJ/narW; narI; fdnG; fdxH; fdnI
narQ -> narL (phosphorylation)
Magnesium cation is linked to phoQ (relation type not given)
phoQ -> phoP (phosphorylation)
Polymyxin B is linked to phoQ (relation type not given)
Potassium cation is linked to envZ (relation type not given)
envZ -> ompR (phosphorylation)
ompR => D5067_0007465 [ompC]; D5067_0015095 [ompF]
D-Glucose 6-phosphate is linked to D5067_0000195 [uhpC] (relation type not given)
D5067_0000195 [uhpC] -> uhpB
uhpB -> uhpA (phosphorylation)
uhpA => uhpT
rstB -> rstA (phosphorylation)
cpxA -> cpxR (phosphorylation)
cpxR => degP; mzrA
mzrA -> envZ
creC -> creB (phosphorylation)
D-Glucose is linked to the complex of rcsC + rcsF (relation type not given)
the complex of rcsC + rcsF -> rcsD (phosphorylation)
rcsD -> the complex of rcsA + rcsB group (rcsB, D5067_0000325 [rcsB], D5067_0018485 [rcsB], D5067_0018490 [rcsB]) (phosphorylation)
sdiA -> uvrY
csrA => barA
barA -> uvrY (phosphorylation)
Fe3+ is linked to pmrB (relation type not given)
pmrB -> pmrA (phosphorylation)
pmrA => arnB
baeS -> baeR (phosphorylation)
baeR => D5067_0008225 [mdtD]; acrD
baeR =| D5067_0008240 [mdtA]; D5067_0008235 [mdtB]; mdtC
D5067_0003500 [evgS]/D5067_0023860 [evgS] -> D5067_0003505 [evgA]/D5067_0023855 [evgA] (phosphorylation)
L-Noradrenaline/L-Adrenaline -> qseC
qseC -> qseB (phosphorylation)
qseB => D5067_0008910 [fliC]/D5067_0021555 [fliC]; D5067_0008915 [fliA]/D5067_0021525 [fliA]; motA; flhD; flhC
Potassium cation -> kdbD
kdbD -> kdpE (phosphorylation)
kdpE => kdpA; kdpB; kdpC; kdpF
Ubiquinone/Menaquinone/2-Demethylmenaquinone -| arcB
arcB -> arcA (phosphorylation)
glnD -> glnB
glnB -> D5067_0023150 [glnL]
D5067_0023150 [glnL] -> D5067_0023155 [glnG] (phosphorylation)
D5067_0023155 [glnG] => D5067_0023145 [glnA]
Nitrogen is linked to D5067_0023150 [glnL] (relation type not given)
L-Noradrenaline/L-Adrenaline is linked to qseC (relation type not given)
qseC -> qseE (indirect effect)
qseE -> the complex of glrR + rpoN (phosphorylation)
the complex of cheA + tar group (tar, tap, D5067_0003225 [aer], D5067_0011865 [tsr], D5067_0019985 [tsr], D5067_0020680 [tsr], D5067_0020805 [tsr], D5067_0003230 [tar], D5067_0017295 [tar], D5067_0011565 [trg], D5067_0012085 [trg], D5067_0003680 [mcp], D5067_0010055 [mcp], D5067_0012895 [mcp], D5067_0020915 [mcp]) + cheW -> cheY; D5067_0009180 [cheB]; D5067_0007340 [cheV] (phosphorylation)
D5067_0009180 [cheB] -| tar group (demethylation)
cheR -> tar group (methylation)
Citrate is linked to D5067_0003810 [dpiB] (relation type not given)
D5067_0003810 [dpiB] -> D5067_0003805 [dpiA] (phosphorylation)
D5067_0003805 [dpiA] => citC; citD; citE; citF; citX; citG
Fumarate is linked to dcuS (relation type not given)
dcuS -> dcuR (phosphorylation)
dcuR => D5067_0009060 [dcuB]
Pyruvate -> D5067_0007840 [btsS]
D5067_0007840 [btsS] -> yehT (phosphorylation)
yehT => D5067_0020050 [btsT]
Pyruvate -> D5067_0006830 [pyrS]
D5067_0006830 [pyrS] -> D5067_0006825 [pyrR] (phosphorylation)
D5067_0006825 [pyrR] => D5067_0022200 [oxlT]
flgM -| D5067_0008915 [fliA]/D5067_0021525 [fliA]

## Genes
phoR (D5067_0017990): phosphate regulon sensor histidine kinase PhoR [K07636; EC 2.7.13.3]
phoB (D5067_0017995): phosphate response regulator transcription factor PhoB [K07657]
phoA (D5067_0018060): alkaline phosphatase [K01077; EC 3.1.3.1]
pstS (D5067_0023400): phosphate ABC transporter substrate-binding protein PstS [K02040]
phoQ (D5067_0013975): two-component system sensor histidine kinase PhoQ [K07637; EC 2.7.13.3]
phoP (D5067_0013970): two-component system response regulator PhoP [K07660]
envZ (D5067_0001685): two-component system sensor histidine kinase EnvZ [K07638; EC 2.7.13.3]
ompR (D5067_0001680): two-component system response regulator OmpR [K07659]
D5067_0007465: porin OmpC [K09475]
D5067_0015095: porin [K09476]
cpxA (D5067_0022890): envelope stress sensor histidine kinase CpxA [K07640; EC 2.7.13.3]
cpxR (D5067_0022885): envelope stress response regulator transcription factor CpxR [K07662]
mzrA (D5067_0003110): EnvZ/OmpR regulon moderator MzrA [K25864]
rstB (D5067_0012990): two-component system sensor histidine kinase RstB [K07639; EC 2.7.13.3]
rstA (D5067_0012975): two-component system response regulator RstA [K07661]
degP (D5067_0018855): serine endoprotease DegP [K04771; EC 3.4.21.107]
creC (D5067_0019675): two-component system sensor histidine kinase CreC [K07641; EC 2.7.13.3]
creB (D5067_0019680): two-component system response regulator CreB [K07663]
baeS (D5067_0008220): two-component system sensor histidine kinase BaeS [K07642; EC 2.7.13.3]
baeR (D5067_0008215): two-component system response regulator BaeR [K07664]
D5067_0008240: MdtA/MuxA family multidrug efflux RND transporter periplasmic adaptor subunit [K07799]
D5067_0008235: MdtB/MuxB family multidrug efflux RND transporter permease subunit [K07788]
mdtC (D5067_0008230): multidrug efflux RND transporter permease subunit MdtC [K07789]
D5067_0008225: MFS transporter [K18326]
acrD (D5067_0006570): multidrug efflux RND transporter permease AcrD [K18324]
pmrB (D5067_0002725): two-component system sensor histidine kinase PmrB [K07643; EC 2.7.13.3]
pmrA (D5067_0002730): two-component system response regulator PmrA [K07771]
arnB (D5067_0001325): UDP-4-amino-4-deoxy-L-arabinose aminotransferase [K07806; EC 2.6.1.87]
D5067_0016685: TolC family protein [K07796]
D5067_0016690: copper-binding protein [K07810]
D5067_0016680: efflux RND transporter periplasmic adaptor subunit [K07798]
D5067_0016675: efflux RND transporter permease subunit [K07787]
qseC (D5067_0003575): two-component system sensor histidine kinase QseC [K07645; EC 2.7.13.3]
qseB (D5067_0003580): two-component system response regulator QseB [K07666]
flhD (D5067_0009105): flagellar transcriptional regulator FlhD [K02403]
flhC (D5067_0009110): flagellar transcriptional regulator FlhC [K02402]
D5067_0008910: FliC/FljB family flagellin [K02406]
D5067_0021555: lateral flagellin LafA [K02406]
D5067_0008915: RNA polymerase sigma factor FliA [K02405]
D5067_0021525: FliA/WhiG family RNA polymerase sigma factor [K02405]
motA (D5067_0009115): flagellar motor stator protein MotA [K02556]
motA (D5067_0021520): flagellar motor stator protein MotA [K02556]
kdbD (D5067_0016375): two-component system sensor histidine kinase KdbD [K07646; EC 2.7.13.3]
kdpE (D5067_0016380): two-component system response regulator KdpE [K07667]
kdpA (D5067_0016360): potassium-transporting ATPase subunit KdpA [K01546]
kdpB (D5067_0016365): potassium-transporting ATPase subunit KdpB [K01547; EC 7.2.2.6]
kdpC (D5067_0016370): potassium-transporting ATPase subunit KdpC [K01548]
kdpF (D5067_0016355): K(+)-transporting ATPase subunit F [K01545]
arcB (D5067_0002590): aerobic respiration two-component sensor histidine kinase ArcB [K07648; EC 2.7.13.3]
arcA (D5067_0019665): two-component system response regulator ArcA [K07773]
dnaA (D5067_0000005): chromosomal replication initiator protein DnaA [K02313]
ddpX (D5067_0011520): D-alanyl-D-alanine dipeptidase [K08641; EC 3.4.13.22]
D5067_0010245: TonB-dependent siderophore receptor [K19611]
D5067_0016940: TonB-dependent siderophore receptor [K19611]
D5067_0003810: sensor histidine kinase [K07700; EC 2.7.13.3]
D5067_0003805: response regulator [K07702]
citC (D5067_0003825): [citrate (pro-3S)-lyase] ligase [K01910; EC 6.2.1.22]
citD (D5067_0003830): citrate lyase acyl carrier protein [K01646]
citE (D5067_0003835): citrate (pro-3S)-lyase subunit beta [K01644; EC 4.1.3.34]
citF (D5067_0003840): citrate lyase subunit alpha [K01643; EC 2.8.3.10]
citX (D5067_0003845): citrate lyase holo-[acyl-carrier protein] synthase [K05964; EC 2.7.7.61]
citG (D5067_0003850): triphosphoribosyl-dephospho-CoA synthase CitG [K05966; EC 2.4.2.52]
dcuS (D5067_0008745): two-component system sensor histidine kinase DcuS [K07701; EC 2.7.13.3]
dcuR (D5067_0008740): two-component system response regulator DcuR [K07703]
D5067_0009060: anaerobic C4-dicarboxylate transporter [K07792]
D5067_0011445: NAD-dependent malic enzyme [K00027; EC 1.1.1.38]
D5067_0007840: sensor histidine kinase [K27882; EC 2.7.13.3]
yehT (D5067_0007845): two-component system response regulator BtsR [K27883]
D5067_0020050: carbon starvation protein A [K23676]
D5067_0006830: sensor histidine kinase [K27884; EC 2.7.13.3]
D5067_0006825: response regulator transcription factor [K27885]
D5067_0022200: MFS transporter [K08177]
narX (D5067_0010075): nitrate/nitrite two-component system sensor histidine kinase NarX [K07673; EC 2.7.13.3]
narL (D5067_0010070): two-component system response regulator NarL [K07684]
narQ (D5067_0006575): nitrate/nitrite two-component system sensor histidine kinase NarQ [K07674; EC 2.7.13.3]
D5067_0010085: nitrate reductase subunit alpha [K00370; EC 1.7.5.1, 1.7.99.-]
D5067_0011280: nitrate reductase subunit alpha [K00370; EC 1.7.5.1, 1.7.99.-]
narH (D5067_0010090): nitrate reductase subunit beta [K00371; EC 1.7.5.1, 1.7.99.-]
narH (D5067_0011275): nitrate reductase subunit beta [K00371; EC 1.7.5.1, 1.7.99.-]
narI (D5067_0010100): respiratory nitrate reductase subunit gamma [K00374; EC 1.7.5.1, 1.7.99.-]
narI (D5067_0011265): respiratory nitrate reductase subunit gamma [K00374; EC 1.7.5.1, 1.7.99.-]
narJ (D5067_0010095): nitrate reductase molybdenum cofactor assembly chaperone [K00373]
narW (D5067_0011270): nitrate reductase molybdenum cofactor assembly chaperone [K00373]
fdnG (D5067_0011355): formate dehydrogenase-N subunit alpha [K08348; EC 1.17.5.3]
fdxH (D5067_0011360): formate dehydrogenase subunit beta [K08349]
fdnI (D5067_0011365): formate dehydrogenase-N subunit gamma [K08350]
frdA (D5067_0021100): fumarate reductase (quinol) flavoprotein subunit [K00244; EC 1.3.5.1]
D5067_0021105: succinate dehydrogenase/fumarate reductase iron-sulfur subunit [K00245; EC 1.3.5.1]
frdC (D5067_0021110): fumarate reductase subunit FrdC [K00246]
frdD (D5067_0021115): fumarate reductase subunit FrdD [K00247]
D5067_0000195: MFS transporter [K07783]
uhpB (D5067_0000190): signal transduction histidine-protein kinase/phosphatase UhpB [K07675; EC 2.7.13.3]
uhpA (D5067_0000185): transcriptional regulator UhpA [K07686]
uhpT (D5067_0000200): hexose-6-phosphate:phosphate antiporter [K07784]
rcsF (D5067_0018685): Rcs stress response system protein RcsF [K06080]
rcsC (D5067_0007450): two-component system sensor histidine kinase RcsC [K07677; EC 2.7.13.3]
rcsD (D5067_0007460): phosphotransferase RcsD [K07676; EC 2.7.13.3]
rcsA (D5067_0008810): transcriptional regulator RcsA [K07781]
D5067_0000325: DNA-binding response regulator [K07687]
rcsB (D5067_0007455): transcriptional regulator RcsB [K07687]
D5067_0018485: response regulator transcription factor [K07687]
D5067_0018490: response regulator transcription factor [K07687]
barA (D5067_0004765): two-component sensor histidine kinase BarA [K07678; EC 2.7.13.3]
uvrY (D5067_0008955): UvrY/SirA/GacA family response regulator transcription factor [K07689]
sdiA (D5067_0008945): transcriptional regulator SdiA [K07782]
csrA (D5067_0005265): carbon storage regulator CsrA [K03563]
D5067_0003500: transporter substrate-binding domain-containing protein [K07679; EC 2.7.13.3]
D5067_0023860: transporter substrate-binding domain-containing protein [K07679; EC 2.7.13.3]
D5067_0003505: response regulator transcription factor [K07690]
D5067_0023855: response regulator transcription factor [K07690]
D5067_0000460: response regulator transcription factor [K07688]
fimZ (D5067_0017340): fimbria biosynthesis transcriptional regulator FimZ [K07688]
D5067_0009140: SCPU domain-containing protein [K27078]
D5067_0009145: spore coat protein U domain-containing protein [K27078]
D5067_0009160: spore coat protein U domain-containing protein [K27078]
D5067_0019940: spore coat protein [K27078]
D5067_0019955: spore coat U domain-containing protein [K27078]
D5067_0000450: fimbria/pilus periplasmic chaperone [K07346]
D5067_0009150: molecular chaperone [K07346]
D5067_0009205: molecular chaperone [K07346]
D5067_0015905: molecular chaperone [K07346]
D5067_0018510: molecular chaperone [K07346]
D5067_0018925: molecular chaperone [K07346]
D5067_0019945: molecular chaperone [K07346]
D5067_0022525: molecular chaperone [K07346]
D5067_0023385: fimbrial chaperone [K07346]
D5067_0023900: molecular chaperone [K07346]
D5067_0000335: fimbrial biogenesis outer membrane usher protein [K07347]
D5067_0000445: fimbrial biogenesis outer membrane usher protein [K07347]
D5067_0003470: fimbrial biogenesis outer membrane usher protein [K07347]
D5067_0009155: fimbrial biogenesis outer membrane usher protein [K07347]
D5067_0009200: fimbrial biogenesis outer membrane usher protein [K07347]
D5067_0012495: fimbrial biogenesis outer membrane usher protein [K07347]
D5067_0015910: fimbrial biogenesis outer membrane usher protein [K07347]
D5067_0018505: fimbrial biogenesis outer membrane usher protein [K07347]
D5067_0018920: fimbrial biogenesis outer membrane usher protein [K07347]
D5067_0019000: outer membrane usher protein [K07347]
D5067_0019950: fimbrial biogenesis outer membrane usher protein [K07347]
D5067_0022515: fimbrial biogenesis outer membrane usher protein [K07347]
D5067_0023390: fimbrial biogenesis outer membrane usher protein [K07347]
D5067_0023905: fimbrial biogenesis outer membrane usher protein [K07347]
glnD (D5067_0018830): bifunctional uridylyltransferase/uridylyl-removing protein GlnD [K00990; EC 2.7.7.59]
glnB (D5067_0006165): nitrogen regulatory protein P-II [K04751]
D5067_0023150: nitrogen regulation protein NR(II) [K07708; EC 2.7.13.3]
D5067_0023155: nitrogen regulation protein NR(I) [K07712]
D5067_0023145: glutamate--ammonia ligase [K01915; EC 6.3.1.2]
D5067_0004415: acetyl-CoA C-acetyltransferase [K00626; EC 2.3.1.9]
D5067_0001180: dicarboxylate/amino acid:cation symporter [K11103]
rpoN (D5067_0002625): RNA polymerase factor sigma-54 [K03092]
qseE (D5067_0006150): two component system sensor histidine kinase QseE/GlrK [K07711; EC 2.7.13.3]
glrR (D5067_0006160): two-component system response regulator GlrR [K07715]
cheR (D5067_0009175): protein-glutamate O-methyltransferase CheR [K00575; EC 2.1.1.80]
D5067_0003680: HAMP domain-containing protein [K03406]
D5067_0010055: HAMP domain-containing protein [K03406]
D5067_0012895: HAMP domain-containing protein [K03406]
D5067_0020915: HAMP domain-containing protein [K03406]
D5067_0011865: HAMP domain-containing protein [K05874]
D5067_0019985: methyl-accepting chemotaxis protein [K05874]
D5067_0020680: HAMP domain-containing protein [K05874]
D5067_0020805: HAMP domain-containing protein [K05874]
D5067_0003230: HAMP domain-containing protein [K05875]
tar (D5067_0009165): methyl-accepting chemotaxis protein II [K05875]
D5067_0017295: HAMP domain-containing protein [K05875]
D5067_0011565: HAMP domain-containing protein [K05876]
D5067_0012085: HAMP domain-containing protein [K05876]
tap (D5067_0009170): methyl-accepting chemotaxis protein IV [K05877]
D5067_0003225: PAS domain-containing protein [K03776]
cheW (D5067_0009130): chemotaxis protein CheW [K03408]
cheA (D5067_0009125): chemotaxis protein CheA [K03407; EC 2.7.13.3]
cheY (D5067_0009185): chemotaxis protein CheY [K03413]
D5067_0009180: chemotaxis response regulator protein-glutamate methylesterase [K03412; EC 3.1.1.61, 3.5.1.44]
D5067_0007340: chemotaxis protein CheV [K03415]
D5067_0001390: TRAP transporter substrate-binding protein [K11688]
D5067_0001395: TRAP transporter small permease [K11689]
D5067_0001400: TRAP transporter large permease [K11690]
D5067_0016565: amino acid ABC transporter ATP-binding protein [K10004; EC 7.4.2.1]
gltK (D5067_0016560): glutamate/aspartate ABC transporter permease GltK [K10002]
gltJ (D5067_0016555): glutamate/aspartate ABC transporter permease GltJ [K10003]
D5067_0016550: amino acid ABC transporter substrate-binding protein [K10001]
crp (D5067_0001845): cAMP-activated global transcriptional regulator CRP [K10914]
D5067_0010415: crotonase/enoyl-CoA hydratase family protein [K13816]
glsB (D5067_0011860): glutaminase B [K01425; EC 3.5.1.2]
D5067_0004365: cytochrome ubiquinol oxidase subunit I [K00425; EC 7.1.1.7]
D5067_0011020: cytochrome ubiquinol oxidase subunit I [K00425; EC 7.1.1.7]
cydA (D5067_0016255): cytochrome ubiquinol oxidase subunit I [K00425; EC 7.1.1.7]
cydB (D5067_0004360): cytochrome d ubiquinol oxidase subunit II [K00426; EC 7.1.1.7]
cydB (D5067_0011015): cytochrome d ubiquinol oxidase subunit II [K00426; EC 7.1.1.7]
D5067_0016250: cytochrome d ubiquinol oxidase subunit II [K00426; EC 7.1.1.7]
cydX (D5067_0016245): cytochrome bd-I oxidase subunit CydX [K00424; EC 7.1.1.7]
tolC (D5067_0003440): outer membrane channel protein TolC [K12340]
D5067_0007875: polysaccharide export protein [K01991]
D5067_0008320: polysaccharide export protein [K01991]
D5067_0007880: protein tyrosine phosphatase [K25307; EC 3.1.3.48]
wzb (D5067_0008325): low molecular weight protein-tyrosine-phosphatase Wzb [K25307; EC 3.1.3.48]
D5067_0007885: polysaccharide biosynthesis tyrosine autokinase [K16692; EC 2.7.10.3]
wzc (D5067_0008330): tyrosine-protein kinase Wzc [K16692; EC 2.7.10.3]
D5067_0000810: UDP-N-acetylglucosamine 2-epimerase (non-hydrolyzing) [K01791; EC 5.1.3.14]
wecC (D5067_0000815): UDP-N-acetyl-D-mannosamine dehydrogenase [K02472; EC 1.1.1.336]
D5067_0016085: putative acyl-CoA thioester hydrolase [K01051; EC 3.1.1.11]
flgM (D5067_0014275): anti-sigma-28 factor FlgM [K02398]
flgM (D5067_0021635): flagellar biosynthesis anti-sigma factor FlgM [K02398]

This pathway is Two-component system - Enterobacter huaxiensis.
KEGG pathway ehu02020
Class: Environmental Information Processing > Signal transduction

Two-component signal transduction systems enable bacteria to sense, respond, and adapt to changes in their environment or in their intracellular state. Each two-component system consists of a sensor protein-histidine kinase (HK) and a response regulator (RR). In the prototypical two-component pathway, the sensor HK phosphorylates its own conserved His residue in response to a signal(s) in the environment. Subsequently, the phosphoryl group of HK is transferred onto a specific Asp residue on the RR. The activated RR can then effect changes in cellular physiology, often by regulating gene expression. Two-component pathways thus often enable cells to sense and respond to stimuli by inducing changes in transcription.
